Propanoate degradation in Aliikangiella marina

Class: Organic acid metabolism. Proteins placed by automatic annotation (unreviewed entries).

Member: aconitate hydratase (EC 4.2.1.3); 2-methylisocitrate dehydratase (EC 4.2.1.99). Genes: acnB (FLL45_05920, A0A545TJU4)
  citrate = D-threo-isocitrate [RHEA:10336]
  (2S,3R)-3-hydroxybutane-1,2,3-tricarboxylate = 2-methyl-cis-aconitate + H2O [RHEA:17941]
Member: methylisocitrate lyase (EC 4.1.3.30). Genes: prpB (FLL45_02920, A0A545TI58)
  (2S,3R)-3-hydroxybutane-1,2,3-tricarboxylate = pyruvate + succinate [RHEA:16809]
